Arginine degradation

Organism: Oryza barthii
Source: Plant Reactome R-OBA-1119289; GO: obsolete L-arginine catabolic process to proline via ornithine (GO:0010121)

Inferred computationally, by protein orthology, from the curated rice pathway; names of forms and residue numbers follow that pathway's proteins.

Parent pathway: Amino acid biosynthesis

Steps, following the curated links (steps without a link are placed after those that make their inputs):

1. Conversion of arginine to ornithine
Inputs: H2O + L-Arg
Outputs: Urea + L-Orn
Compartment: mitochondrial matrix
Catalyst: OBART04G00240, arginase activity (EC 3.5.3.1)
Where:
  L-Arg = L-argininium(1+)
  L-Orn = L-ornithinium(1+)
Next: step 2

2. Conversion of ornithine to glutamate g-semialdehyde
Inputs: L-Orn + 2OG
Outputs: L-Glu5S + L-Glu
Compartment: mitochondrial matrix
Catalyst: OBART03G27300, L-ornithine transaminase activity (EC 2.6.1.13)
Where:
  2OG = 2-oxoglutarate(2-)
  L-Glu5S = L-glutamic 5-semialdehyde zwitterion
  L-Glu = L-glutamate(1-)

3. Conversion of P5C to glutamate
Inputs: 1PYR-5COOH + NAD+
Outputs: NADH + H+ + L-Glu
Compartment: mitochondrial matrix
Catalyst: OBART05G24040, L-glutamate gamma-semialdehyde dehydrogenase (NAD+) activity (EC 1.2.1.88)
Where:
  1PYR-5COOH = (S)-1-pyrroline-5-carboxylate

Participating genes (3): OBART03G27300, OBART04G00240, OBART05G24040